Pathway: Arachidonic acid metabolism - Populus euphratica (Euphrates poplar)
KEGG pathway peu00590
Organism: Populus euphratica (Euphrates poplar) (Eukaryotes > Plants > Eudicots > Willow family)
Projected from a reference pathway through KEGG orthologs, so not all of it need apply to this organism.
Class: Metabolism > Lipid metabolism

Reactions
  Phosphatidylcholine <=> Arachidonate. Phosphatidylcholine + H2O <=> 1-Acyl-sn-glycero-3-phosphocholine + Arachidonate (R01317, EC 3.1.1.4). Catalysed by secretory phospholipase A2: 105122592, 105120991; TAG lipase / steryl ester hydrolase / phospholipase A2 / LPA acyltransferase: 105131728, SDP1-LIKE (105127632).
  Prostaglandin H2 <=> Prostaglandin E2 (R02265, EC 5.3.99.3). Catalysed by microsomal prostaglandin-E synthase 2: 105135798, 105133349, 105109893; cytosolic prostaglandin-E synthase: 105126941.
  Prostaglandin E2 => Prostaglandin F2alpha. Prostaglandin F2alpha + NADP+ <=> Prostaglandin E2 + NADPH + H+ (R02581, EC 1.1.1.184, 1.1.1.189). Catalysed by carbonyl reductase 1: 105136586, 105134607, 105138578.
  Leukotriene A4 => Leukotriene B4. Leukotriene A4 + H2O <=> Leukotriene B4 (R03057, EC 3.3.2.6). Catalysed by leukotriene-A4 hydrolase: 105127440, 105110657.
  Leukotriene C4 => Leukotriene D4. Leukotriene C4 + H2O <=> Leukotriene D4 + L-Glutamate (R09875, EC 3.4.19.14). Catalysed by gamma-glutamyltranspeptidase / glutathione hydrolase / leukotriene-C4 hydrolase: 105112772, 105119054, 105112425, 105123854.
